Post-translational protein modification

Organism: Canis familiaris
Source: Reactome R-CFA-597592; GO: post-translational protein modification (GO:0043687)

Inferred computationally, by protein orthology, from the curated human pathway; names of forms and residue numbers follow that pathway's proteins.

Parent pathway: Metabolism of proteins
Contains the pathways:
- SUMOylation
- Protein ubiquitination
- RAB geranylgeranylation
- Post-translational modification: synthesis of GPI-anchored proteins
- O-linked glycosylation
- Deubiquitination
- Protein methylation
- Asparagine N-linked glycosylation
- Gamma carboxylation, hypusinylation, hydroxylation, and arylsulfatase activation
- Carboxyterminal post-translational modifications of tubulin
- Protein lipoylation
- Proteasome assembly
- Neddylation
- Post-translational protein phosphorylation

Participating genes (sub-pathways included) (1073): A0A8I3MRW6, A0A8I3MXE7, A0A8I3MXI4, A0A8I3N466, A0A8I3N8Y6, A0A8I3NBQ5, A0A8I3NGV0, A0A8I3NKE3, A0A8I3NUE4, A0A8I3NWA6, A0A8I3NZV6, A0A8I3P1G9, A0A8I3P6M7, A0A8I3PFZ3, A0A8I3PGB2, A0A8I3PHR6, A0A8I3PIQ0, A0A8I3PJW0, A0A8I3PNY6, A0A8I3PP13, A0A8I3PVV6, A0A8I3PWM3, A0A8I3PZN5, A0A8I3Q4X1, A0A8I3RRI7, A0A8I3S0N5, A0A8I3S0P8, A0A8I3S2R9, A0A8I3S4F5, A0A8I3S8Y2, A4GNT, ABRAXAS1, ABRAXAS2, ACTG1, ACTL6A, ACTR10, ACTR1A, ACTR5, ACTR8, ADAM10, ADAMTS1, ADAMTS10, ADAMTS12, ADAMTS13, ADAMTS14, ADAMTS15, ADAMTS16, ADAMTS17, ADAMTS18, ADAMTS19, ADAMTS2, ADAMTS20, ADAMTS3, ADAMTS4, ADAMTS5, ADAMTS6, ADAMTS7, ADAMTS8, ADAMTS9, ADAMTSL1, ADAMTSL2, ADAMTSL3, ADAMTSL4, ADAMTSL5, ADRB2, ADRM1, AFMID, AFP, AHSG, ALB, ALG1, ALG12, ALG14, ALG2, ALG3, ALG5, ALG6, ALG8, ALG9, ALPI, ALPL, AMBN, AMDHD2, AMELX, AMFR, AMTN, ANK1, ANKRD28, ANKRD44, ANKRD9, ANO8, APC, APLP2, APOA1, APOA2, APOA5, APOB, APP, AR, ARCN1, AREG, ARF1, ARF3, ARF4, ARF5, ARFGAP1, ARFGAP2, ARFGAP3, ARRB1, ARRB2, ARSA, ARSB, ARSF, ARSG, ARSH, ARSI, ARSJ, ARSK, ARSL, ART3, ART4, ASB1, ASB11, ASB12, ASB16, ASB17, ASB18, ASB5, ASB6, ASB8, ASB9, ASGR2, ASXL1, ASXL2, ATXN3, ATXN7, AXIN1, AXIN2, B3GALNT2, B3GLCT, B3GNT2, B3GNT3, B3GNT4, B3GNT6, B3GNT7, B3GNT8, B3GNT9, B3GNTL1, B4GALNT2, B4GALT1, B4GALT2, B4GALT3, B4GALT4, B4GALT5, B4GALT6, B4GAT1, BABAM1, BABAM2, BAP1, BARD1, BCL10, BET1, BET1L, BGLAP, BIRC2, BIRC3, BMP15, BMP4, BPIFB2, BRCA1, BST1, BTBD1, BTBD6, C1GALT1, C1GALT1C1, C3, CALR, CALU, CAMKMT, CAND1, CANX, CCDC22, CCDC8, CCN1, CCNA1, CCNA2, CCNF, CCP110, CD109, CD52, CD55, CD59, CDC20, CDC25A, CDC34, CDC73, CDH2, CDK1, CEACAM1, CEACAM20, CFP, CFTR, CHGB, CHM, CHML, CHRDL1, CHST10, CHST4, CISH, CKAP4, CLSPN, CMAS, CNIH1, CNIH2, CNIH3, CNTN5, COA5, COG1, COG2, COG3, COG4, COG5, COG6, COG7, COG8, COMMD1, COMMD10, COMMD2, COMMD4, COMMD5, COMMD6, COMMD7, COMMD8, COMMD9, COP1, COPA, COPB1, COPB2, COPE, COPG1, COPG2, COPS2, COPS3, COPS5, COPS6, COPS7A, COPS7B, COPS8, COPZ2, CP, CPM, CRPPA, CSF1, CSNK1D, CTR9, CTSC, CTSZ, CUL1, CUL2, CUL4A, CUL4B, CUL7, CUL9, CYC1, CYLD, DAG1, DBT, DCAF10, DCAF11, DCAF13, DCAF16, DCAF17, DCAF4, DCAF5, DCAF6, DCAF7, DCAF8, DCTN1, DCTN3, DCTN4, DCTN5, DCTN6, DCUN1D3, DCUN1D4, DCUN1D5, DDB1, DDB2, DERL1, DHPS, DHRSX, DLAT, DLST, DMP1, DNAJC3, DOHH, DOLK, DOLPP1, DPAGT1, DPH2, DPH3, DPH5, DPH6, DRG1, DRG2, DTL, DYNC1H1, DYNC1I1, DYNC1I2, DYNC1LI1, DYNC1LI2, DYNLL1, DYNLL2, EEF1A1, EEF1AKMT1, EEF1AKMT2, EEF2, EEF2KMT, EIF5A, EIF5A2, ELOB, ELOC, ENAM, ENGASE, EP300, EPAS1, ERCC8, ESR1, ETF1, ETFB, ETFBKMT, F10, F2, F5, F7, F9, FAM20A, FAM20C, FBN1, FBXL12, FBXL15, FBXL16, FBXL19, FBXL3, FBXL4, FBXL5, FBXL7, FBXL8, FBXO10, FBXO11, FBXO15, FBXO17, FBXO2, FBXO21, FBXO27, FBXO30, FBXO31, FBXO32, FBXO4, FBXO40, FBXO41, FBXO44, FBXO6, FBXO7, FBXO9, FBXW10B, FBXW11, FBXW12, FBXW4, FBXW5, FBXW8, FBXW9, FCSK, FDX1, FEM1A, FEM1C, FGA, FGF23, FKBP8, FKRP, FKTN, FN1, FN3K, FN3KRP, FOLR1, FOXK1, FOXK2, FOXO4, FPGT, FSTL1, FSTL3, FUCA1, FUCA2, FUNDC2, FUOM, FURIN, FUT10, FUT11, FUT5, FUT8, GALNT1, GALNT10, GALNT11, GALNT12, GALNT13, GALNT14, GALNT15, GALNT16, GALNT17, GALNT18, GALNT2, GALNT3, GALNT5, GALNT6, GALNT8, GALNT9, GALNTL5, GALNTL6, GAN, GAS6, GATA3, GBF1, GCNT1, GCNT3, GFPT1, GFPT2, GFUS, GGCX, GMDS, GMPPA, GMPPB, GNE, GNPNAT1, GOLGA2, GOLGB1, GOLM1, GORASP1, GOSR1, GOSR2, GP2, GPC3, GPIHBP1, GPLD1, GPS1, GRIA1, H2AC1, H2AC13, H2AC15, H2AC16, H2AC21, H2AC25, H2AC4, H2AC6, H2BC10, H2BC15, H2BC2, H2BC21, H2BC26, H2BC27, H2BC3, HAPLN3, HCFC1, HGS, HIF1A, HIF3A, HK1, HLTF, HMGN2, HRC, HSP90B1, HSPA8, IDE, IFIH1, IGFBP3, IGFBP4, IGFBP5, IGFBP7, IKBKG, IL33, IL6, INO80, INO80B, INO80C, INO80D, INO80E, INS, ITIH2, IZUMO1R, JMJD4, JMJD6, JMJD7, JOSD1, JOSD2, KAT2A, KAT2B, KBTBD13, KBTBD6, KBTBD8, KCTD6, KDELR1, KDELR2, KDELR3, KDM1B, KDM8, KEAP1, KIN, KLHL11, KLHL13, KLHL2, KLHL21, KLHL22, KLHL25, KLHL3, KLHL41, KLHL42, KLHL5, KNG1, KTN1, LARGE1, LARGE2, LEO1, LGALS1, LIAS, LIPT1, LIPT2, LMAN1, LMAN1L, LMAN2L, LMO7, LOC100683099, LOC100686569, LOC102152620, LOC102156144, LOC102156332, LOC106559080, LOC119868036, LOC119868881, LOC119869165, LOC119869187, LOC119873859, LOC119874734, LOC119875695, LOC119876190, LOC119876628, LOC119876769, LOC119877067, LOC119877429, LOC119877482, LOC119877539, LOC119877882, LOC119877912, LOC119878356, LOC119878383, LOC119878700, LOC119878915, LOC119879146, LOC476816, LOC478984, LOC479047, LOC489461, LOC607049, LOC607874, LOC610717, LOC611363, LRR1, LRRC41, LSAMP, LTBP1, LY6D, LY6E, LY6G6C, LY6G6D, LY6H, LYPD1, LYPD3, LYPD4, LYPD5, LYPD6B, LYPD8, MAN1A1, MAN1A2, MAN1C1, MAN2A1, MAN2A2, MANEA, MAP3K7, MAT2B, MATN3, MBD5, MBD6, MBTPS1, MCFD2, MCRS1, MDGA2, MDM2, MDM4, MELTF, MEN1, MEPE, METTL21A, METTL22, MGAT2, MGAT4B, MGAT4C, MGAT5, MGAT5B, MIA2, MIA3, MMRN2, MPDU1, MPI, MUC1, MUC13, MUC15, MUC20, MUC4, MUL1, MVD, MXRA8, MYC, MYSM1, Madh3, NAGK, NANP, NANS, NAPA, NAPB, NAPG, NDUFAB1, NEDD8, NEGR1, NEU2, NEU3, NEURL2, NFE2L2, NFKBIA, NFRKB, NFU1, NGLY1, NLRP3, NOD1, NOD2, NOTUM, NPL, NPLOC4, NRN1, NRN1L, NSF, NTM, NUB1, NUCB1, NUS1, OBSL1, OGFOD1, OGT, OPCML, OTOA, OTUB1, OTUB2, OTUD3, OTUD7A, OTUD7B, OTULIN, OVCA2, P4HB, PAF1, PCNA, PDIA3, PDIA6, PENK, PEX10, PEX12, PEX13, PEX14, PEX2, PEX5, PGAP1, PGM3, PIGB, PIGK, PIGL, PIGM, PIGN, PIGS, PIGT, PIGU, PIGV, PIGW, PIGX, PIGZ, PLET1, PMM1, PMM2, PNPLA2, POFUT2, POFUT3, POLB, POMGNT1, POMK, POMP, POMT1, POMT2, PPP6C, PPP6R1, PPP6R3, PREB, PRKCSH, PRKDC, PRKN, PRMT3, PRND, PROC, PROS1, PRSS23, PSCA, PSMA1, PSMA2, PSMA3, PSMA4, PSMA5, PSMA7, PSMB1, PSMB10, PSMB2, PSMB3, PSMB5, PSMB6, PSMB7, PSMB8, PSMB9, PSMC1, PSMC2, PSMC3, PSMC4, PSMC5, PSMC6, PSMD1, PSMD10, PSMD11, PSMD12, PSMD13, PSMD2, PSMD3, PSMD4, PSMD6, PSMD7, PSMD8, PSMD9, PSME1, PSME2, PSME3, PSMG2, PSMG3, PSMG4, PTEN, PTP4A2, PTRH2, QSOX1, RAB10, RAB11A, RAB11B, RAB13, RAB15, RAB18, RAB19, RAB1A, RAB20, RAB23, RAB24, RAB25, RAB26, RAB27A, RAB29, RAB2B, RAB30, RAB33A, RAB33B, RAB34, RAB35, RAB37, RAB38, RAB39B, RAB3A, RAB3C, RAB3D, RAB40B, RAB40C, RAB44, RAB4A, RAB4B, RAB5A, RAB5B, RAB5C, RAB7A, RAB7B, RAB8B, RAB9A, RAB9B, RABGGTA, RABGGTB, RAD18, RAD23A, RAD23B, RBBP5, RBX1, RCCD1, RCE1, RCN1, RECK, RHOT1, RIOX1, RIOX2, RIPK1, RIPK2, RNF123, RNF128, RNF144A, RNF146, RNF181, RNF20, RNF40, RNF7, RPL8, RPS2, RPS23, RPS27A, RPS6, RTN4RL1, RTN4RL2, RUVBL1, RXYLT1, SAE1, SBSPON, SCFD1, SCG2, SCG3, SEC13, SEC16A, SEC16B, SEC22A, SEC22C, SEC23A, SEC23IP, SEC24A, SEC24B, SEC24C, SEC24D, SEC31A, SEC31B, SEMA5A, SEMA5B, SENP1, SENP2, SENP5, SENP8, SERPINA1, SERPINC1, SERPIND1, SHPRH, SIAH2, SKIC2, SKIC8, SLC17A5, SLC35A1, SLC35C1, SMAD1, SMAD2, SMAD7, SMURF2, SOCS2, SOCS3, SOCS5, SOCS6, SPACA4, SPARCL1, SPON1, SPON2, SPP1, SPP2, SPRN, SPSB1, SPSB2, SPSB3, SPSB4, SPTA1, SPTAN1, SPTB, SPTBN1, SPTBN2, SPTBN5, SRD5A3, SSPO, ST3GAL1, ST3GAL2, ST3GAL3, ST3GAL4, ST3GAL5, ST3GAL6, ST6GAL1, ST6GAL2, ST6GALNAC1, ST6GALNAC2, ST6GALNAC3, ST6GALNAC4, ST6GALNAC5, ST6GALNAC6, ST8SIA1, ST8SIA2, ST8SIA3, ST8SIA5, ST8SIA6, STAM, STAM2, STAMBP, STAMBPL1, STC2, STS, STX17, STX5, SUDS3, SUMF1, SUMF2, SUMO1, SUMO2, SUMO3, TAB1, TADA2B, TADA3, TAF10, TAF9B, TBC1D20, TECTA, TECTB, TEX101, TFG, TFPT, TGFA, TGFBR1, TGOLN2, THBS1, THBS2, THSD1, THSD7A, THSD7B, THY1, TIMP1, TMED10, TMED2, TMED3, TMED7, TMED9, TMEM115, TMEM132A, TNC, TNFAIP3, TNIP1, TNIP2, TNIP3, TNKS, TNKS2, TOMM20, TOMM70, TP53, TRAF2, TRAF3, TRAF6, TRAPPC1, TRAPPC10, TRAPPC2, TRAPPC2L, TRAPPC3, TRAPPC6A, TRAPPC6B, TRAPPC9, TRRAP, TTLL10, TTLL11, TTLL12, TTLL2, TTLL3, TTLL4, TTLL5, TTLL6, TTLL7, TTLL8, TTLL9, TULP4, TXNDC12, U2AF2, UAP1, UBA1, UBA2, UBA52, UBA6, UBE2A, UBE2B, UBE2C, UBE2D2, UBE2D3, UBE2E1, UBE2F, UBE2G2, UBE2H, UBE2K, UBE2L3, UBE2M, UBE2Q2, UBE2R2, UBE2S, UBE2W, UBE2Z, UBXN1, UCHL1, UCHL3, UCHL5, UFD1, UIMC1, UMOD, USO1, USP10, USP11, USP12, USP13, USP14, USP15, USP16, USP18, USP19, USP2, USP20, USP21, USP22, USP26, USP28, USP3, USP30, USP33, USP34, USP37, USP4, USP42, USP44, USP47, USP48, USP49, USP5, USP7, USP8, VCAN, VCP, VCPIP1, VCPKMT, VDAC1, VDAC2, VDAC3, VGF, VHL, VNN1, VWA1, WAC, WDR20, WDR48, WDR5, WDTC1, WFS1, WSB1, WSB2, XPNPEP2, YKT6, YOD1, YY1, ZBTB16, ZC3H15, ZRANB1